Clusters of the STRING functional association network
Organism: Mycobacteroides chelonae

Mixed, incl. Purine nucleobase metabolic process, and Malate transport: AKC37645.1, AKC37728.1, xylE, AKC41089.1, AKC37790.1, AKC37791.1, AKC38492.1, AKC38493.1, AKC39201.1, AKC41385.1, AKC41412.1, AKC39325.1, AKC39326.1, AKC39327.1, AKC39431.1, AKC39432.1, AKC39433.1, AKC39434.1, AKC39436.1, AKC39437.1, AKC39438.1, AKC41433.1, AKC39439.1, AKC39440.1, AKC41434.1, AKC39441.1, AKC39442.1, AKC39443.1, AKC41435.1, AKC39444.1, AKC39445.1, AKC39446.1
Mixed, incl. Purine nucleobase metabolic process, and Permease for cytosine/purines, uracil, thiamine, allantoin: AKC37645.1, AKC41412.1, AKC39325.1, AKC39326.1, AKC39327.1, AKC39431.1, AKC39432.1, AKC39433.1, AKC39434.1, AKC39436.1, AKC39437.1, AKC39438.1, AKC41433.1, AKC39439.1, AKC39440.1, AKC41434.1, AKC39441.1, AKC39442.1, AKC41435.1, AKC39444.1, AKC39445.1, AKC39446.1
Mixed, incl. Purine nucleobase metabolic process, and Asp/Glu/Hydantoin racemase: AKC37645.1, AKC39431.1, AKC39432.1, AKC39433.1, AKC39434.1, AKC39436.1, AKC39437.1, AKC39438.1, AKC41433.1, AKC39439.1, AKC39440.1, AKC41434.1, AKC39441.1, AKC39442.1
Microbody, and Purine metabolism: AKC39436.1, AKC39437.1, AKC39438.1, AKC41433.1, AKC39439.1
Choline metabolic process, and Isopentenyl diphosphate metabolic process: AKC37445.1, AKC38687.1, prr_1, AKC41584.1, AKC40509.1
Mixed, incl. Nucleobase catabolic process, and Molybdenum ion binding: AKC39431.1, AKC39432.1, AKC39433.1, AKC39434.1, AKC39442.1
Mixed, incl. Malate transport, and IclR helix-turn-helix domain: AKC37728.1, xylE, AKC41089.1, AKC37790.1, AKC37791.1, AKC38492.1, AKC38493.1, AKC39201.1, AKC41385.1, AKC39443.1
Malate transport, and IclR helix-turn-helix domain: AKC38492.1, AKC38493.1, AKC39201.1, AKC41385.1, AKC39443.1
Mixed, incl. Atrazine degradation, and Nickel insertion: AKC37695.1, mntH, AKC41189.1, AKC41239.1, AKC41260.1, AKC41347.1, AKC39077.1, AKC41348.1, AKC39078.1, ureA_2, ureB, ureC, AKC39082.1, ureG_2, AKC39084.1, AKC39844.1, AKC40415.1, AKC40416.1, AKC40417.1, AKC40418.1, AKC40419.1, AKC41637.1, AKC40633.1, AKC40634.1, AKC40635.1, AKC41680.1, AKC40637.1, AKC40638.1, AKC40639.1, AKC40640.1, AKC40641.1
Mixed, incl. Atrazine degradation, and Domain of unknown function (DUF1989): AKC37695.1, mntH, AKC41189.1, AKC41239.1, AKC39844.1, AKC40415.1, AKC40416.1, AKC40417.1, AKC40418.1, AKC40419.1, AKC41637.1, AKC40633.1, AKC40634.1, AKC40635.1, AKC41680.1, AKC40637.1, AKC40638.1, AKC40639.1, AKC40640.1, AKC40641.1
Mixed, incl. 5-oxoprolinase (ATP-hydrolyzing) activity, and GXWXG protein: AKC37695.1, mntH, AKC41189.1, AKC40633.1, AKC40634.1, AKC40635.1, AKC41680.1, AKC40637.1, AKC40638.1, AKC40639.1, AKC40640.1, AKC40641.1
Mixed, incl. GXWXG protein, and Queuosine metabolic process: AKC40635.1, AKC41680.1, AKC40637.1, AKC40638.1, AKC40639.1
5-oxoprolinase (ATP-hydrolyzing) activity, and Allophanate hydrolase subunit 2: AKC37695.1, mntH, AKC41189.1, AKC40640.1, AKC40641.1
Atrazine degradation, and Domain of unknown function (DUF1989): AKC41239.1, AKC39844.1, AKC40416.1, AKC40417.1, AKC40418.1, AKC40419.1, AKC41637.1
Nickel cation binding, and PknH-like extracellular domain: AKC41260.1, AKC41347.1, AKC39077.1, AKC41348.1, AKC39078.1, ureA_2, ureB, ureC, AKC39082.1, ureG_2, AKC39084.1
Nickel cation binding: ureA_2, ureB, ureC, AKC39082.1, ureG_2, AKC39084.1
Mixed, incl. Helix_turn_helix ASNC type, and Helix-turn-helix XRE-family like proteins: AKC37988.1, AKC37990.1, AKC38022.1, AKC38024.1, AKC38025.1, AKC38082.1, AKC38271.1, AKC38272.1, AKC41373.1, AKC39152.1, lrp_2, ald, rlmN, AKC39627.1, AKC41488.1, AKC39628.1, AKC39779.1, AKC39780.1, AKC39813.1, AKC39904.1, AKC39905.1, AKC39906.1, AKC40204.1, AKC40678.1, AKC41689.1, AKC40938.1, AKC40957.1, AKC41753.1, AKC40961.1
Mixed, incl. Helix_turn_helix ASNC type, and Cupin domain: AKC38022.1, AKC38024.1, AKC38025.1, AKC38082.1, lrp_2, ald, rlmN, AKC39627.1, AKC41488.1, AKC39628.1, AKC39779.1, AKC39780.1, AKC40204.1, AKC40957.1, AKC41753.1, AKC40961.1
Helix_turn_helix ASNC type, and MarR family: AKC38082.1, AKC39779.1, AKC39780.1, AKC40204.1, AKC40961.1
Mixed, incl. Cupin domain, and Thioredoxin-disulfide reductase activity: AKC38022.1, AKC38024.1, AKC38025.1, rlmN, AKC39627.1, AKC41488.1, AKC39628.1
Mixed, incl. Shikimate kinase activity, and Positive regulation of transport: AKC37988.1, AKC37990.1, AKC38271.1, AKC38272.1, AKC41373.1, AKC39152.1, AKC39813.1, AKC40678.1, AKC41689.1, AKC40938.1
Mixed, incl. Shikimate kinase activity, and Molybdopterin cofactor binding: AKC37988.1, AKC39813.1, AKC40678.1, AKC41689.1, AKC40938.1
Domain present in PSD-95, Dlg, and ZO-1/2., and Peptidase family M48: AKC37366.1, AKC38048.1, AKC38049.1, htpX, AKC41672.1
Mostly uncharacterized, incl. DoxX, and Dioxygenase activity: AKC38040.1, AKC38219.1, AKC38751.1, AKC38752.1, AKC41279.1, AKC38754.1, AKC38755.1, AKC38756.1, AKC38757.1, AKC38758.1, AKC41425.1, AKC39376.1, AKC39450.1, AKC39451.1, AKC39452.1, AKC39453.1, AKC39502.1, AKC39503.1, AKC41456.1, AKC39529.1, AKC39530.1, AKC39531.1, AKC39532.1, AKC39892.1, AKC39893.1, AKC39896.1, AKC39897.1, AKC40875.1, AKC40876.1, AKC40877.1, AKC40933.1, AKC40934.1
Mostly uncharacterized, incl. DoxX, and RDD family: AKC38751.1, AKC38752.1, AKC41279.1, AKC38754.1, AKC38755.1, AKC38756.1, AKC38757.1, AKC38758.1, AKC41425.1, AKC39376.1, AKC39502.1, AKC39503.1, AKC41456.1, AKC39529.1, AKC39530.1, AKC39531.1, AKC39532.1
Mixed, incl. RDD family, and FAD-NAD(P)-binding: AKC38754.1, AKC38755.1, AKC38756.1, AKC38757.1, AKC38758.1
Mixed, incl. Glyoxalase/Bleomycin resistance protein/Dioxygenase superfamily, and CGNR zinc finger: AKC41456.1, AKC39529.1, AKC39530.1, AKC39531.1, AKC39532.1
Mostly uncharacterized, incl. Carotenoid biosynthesis, and Pyridoxamine 5-phosphate oxidase: AKC38040.1, AKC38219.1, AKC39892.1, AKC39893.1, AKC39896.1, AKC39897.1, AKC40875.1, AKC40876.1, AKC40877.1, AKC40933.1, AKC40934.1
Mixed, incl. Carotenoid biosynthesis, and DoxX: AKC38219.1, AKC40875.1, AKC40876.1, AKC40877.1, AKC40933.1, AKC40934.1
Mixed, incl. Pyridine nucleotide-disulphide oxidoreductase, and Response to acidic pH: AKC37370.1, AKC37371.1, AKC37372.1, AKC37373.1, AKC41014.1, AKC41015.1, AKC37374.1, AKC37375.1, AKC41016.1, AKC41629.1, AKC40376.1, AKC40377.1, AKC40378.1, AKC40379.1, AKC40380.1, AKC41630.1, AKC41631.1, AKC40384.1
Mixed, incl. Enoyl-(Acyl carrier protein) reductase, and Response to acidic pH: AKC37370.1, AKC37371.1, AKC37372.1, AKC37373.1, AKC41014.1
Mixed, incl. Negative regulation of growth, and Response to acidic pH: AKC41629.1, AKC40376.1, AKC40377.1, AKC40378.1, AKC40379.1, AKC40380.1
SbmA/BacA-like family, and ABC transporter transmembrane region: AKC37746.1, AKC38039.1, yheH, AKC38309.1, AKC39095.1, AKC39807.1
Mixed, incl. Major Facilitator Superfamily, and Phospholipid binding: AKC37476.1, AKC37708.1, AKC37709.1, AKC37710.1, AKC37711.1, AKC37850.1, AKC41126.1, AKC38198.1, AKC38199.1, AKC38200.1, AKC38201.1, AKC38202.1, AKC38203.1, AKC38204.1, AKC38281.1, AKC41190.1, AKC39132.1, AKC41367.1, AKC39449.1, AKC39454.1, AKC39455.1, AKC39603.1, AKC39832.1, AKC39864.1, AKC39963.1, AKC39965.1, AKC39966.1, AKC39968.1, AKC41662.1, dedA, AKC40555.1, AKC40733.1, AKC40734.1, AKC40735.1, AKC40738.1
Mixed, incl. Major Facilitator Superfamily, and Agmatine deiminase activity: AKC37476.1, AKC37708.1, AKC37709.1, AKC37710.1, AKC37711.1, AKC37850.1, AKC41126.1, AKC38281.1, AKC41190.1, AKC39449.1, AKC39454.1, AKC39455.1, AKC39603.1, AKC39832.1, AKC39864.1, AKC39963.1, AKC39965.1, AKC39966.1, AKC39968.1
Major Facilitator Superfamily, and HMGL-like: AKC37476.1, AKC37850.1, AKC41126.1, AKC38281.1, AKC41190.1, AKC39449.1, AKC39454.1, AKC39455.1, AKC39603.1, AKC39832.1, AKC39963.1, AKC39965.1, AKC39966.1, AKC39968.1
Major Facilitator Superfamily: AKC37476.1, AKC41126.1, AKC38281.1, AKC41190.1, AKC39449.1, AKC39603.1
Mixed, incl. Agmatine deiminase activity, and Peroxidase activity: AKC37708.1, AKC37709.1, AKC37710.1, AKC37711.1, AKC39864.1
Mixed, incl. Phospholipid binding, and CoA binding domain: AKC38198.1, AKC38199.1, AKC38200.1, AKC38201.1, AKC38202.1, AKC38203.1, AKC38204.1, AKC39132.1, AKC41367.1, AKC40733.1, AKC40734.1, AKC40735.1, AKC40738.1
Mixed, incl. Regulation of membrane potential, and Proteins of 100 residues with WXG: AKC38200.1, AKC38201.1, AKC38202.1, AKC38203.1, AKC38204.1
